# Citrate cycle (TCA cycle) - Chlamydia suis
KEGG pathway csui00020
Organism: Chlamydia suis (Prokaryotes > Bacteria > Chlamydiota > Chlamydia)
Projected from a reference pathway through KEGG orthologs, so not all of it need apply to this organism.
Class: Metabolism > Carbohydrate metabolism

The citrate cycle (TCA cycle, Krebs cycle) is an important aerobic pathway for the final steps of the oxidation of carbohydrates and fatty acids. The cycle starts with acetyl-CoA, the activated form of acetate, derived from glycolysis and pyruvate oxidation for carbohydrates and from beta oxidation of fatty acids. The two-carbon acetyl group in acetyl-CoA is transferred to the four-carbon compound of oxaloacetate to form the six-carbon compound of citrate. In a series of reactions two carbons in citrate are oxidized to CO2 and the reaction pathway supplies NADH for use in the oxidative phosphorylation and other metabolic processes. The pathway also supplies important precursor metabolites including 2-oxoglutarate. At the end of the cycle the remaining four-carbon part is transformed back to oxaloacetate. According to the genome sequence data, many organisms seem to lack genes for the full cycle, but contain genes for specific segments.

## Citrate cycle, second carbon oxidation, 2-oxoglutarate => oxaloacetate (module M00011, complete in this genome)
(1) 2-Oxoglutarate + Enzyme N6-(lipoyl)lysine => [Dihydrolipoyllysine-residue succinyltransferase] S-succinyldihydrolipoyllysine. 2-Oxoglutarate + Thiamin diphosphate <=> 3-Carboxy-1-hydroxypropyl-ThPP + CO2 (R00621, EC 1.2.4.2). Catalysed by 2-oxoglutarate dehydrogenase E1 component: sucA (Chls_350). Then: 3-Carboxy-1-hydroxypropyl-ThPP + Enzyme N6-(lipoyl)lysine <=> [Dihydrolipoyllysine-residue succinyltransferase] S-succinyldihydrolipoyllysine + Thiamin diphosphate (R03316, EC 1.2.4.2). Catalysed by 2-oxoglutarate dehydrogenase E1 component: sucA. Alternatively: 2-Oxoglutarate + Enzyme N6-(lipoyl)lysine <=> [Dihydrolipoyllysine-residue succinyltransferase] S-succinyldihydrolipoyllysine + CO2 (R01700, EC 1.2.4.2). Catalysed by 2-oxoglutarate dehydrogenase E1 component: sucA.
(2) [Dihydrolipoyllysine-residue succinyltransferase] S-succinyldihydrolipoyllysine <=> Succinyl-CoA + Enzyme N6-(dihydrolipoyl)lysine. Succinyl-CoA + Enzyme N6-(dihydrolipoyl)lysine <=> CoA + [Dihydrolipoyllysine-residue succinyltransferase] S-succinyldihydrolipoyllysine (R02570, EC 2.3.1.61). Catalysed by 2-oxoglutarate dehydrogenase E2 component (dihydrolipoamide succinyltransferase): sucB (Chls_351), sucB (Chls_731).
(3) Enzyme N6-(dihydrolipoyl)lysine <=> Enzyme N6-(lipoyl)lysine. Enzyme N6-(dihydrolipoyl)lysine + NAD+ <=> Enzyme N6-(lipoyl)lysine + NADH + H+ (R07618, EC 1.8.1.4). Catalysed by dihydrolipoyl dehydrogenase: lpdA (Chls_907).
(4) Succinyl-CoA <=> Succinate. ATP + Succinate + CoA <=> ADP + Orthophosphate + Succinyl-CoA (R00405, EC 6.2.1.5). Catalysed by succinyl-CoA synthetase alpha subunit: sucD (Chls_229); succinyl-CoA synthetase beta subunit: sucC (Chls_228).
(5) Succinate <=> Fumarate. Quinone + Succinate <=> Hydroquinone + Fumarate (R02164, EC 1.3.5.1). Catalysed by succinate dehydrogenase flavoprotein subunit: sdhA (Chls_943); succinate dehydrogenase iron-sulfur subunit: sdhB (Chls_942); succinate dehydrogenase cytochrome b subunit: succinate_dehydrogenase (Chls_944).
(6) Fumarate <=> (S)-Malate. (S)-Malate <=> Fumarate + H2O (R01082, EC 4.2.1.2). Catalysed by fumarate hydratase, class II: Fumarate_hydratase_class_II (Chls_267).
(7) (S)-Malate <=> Oxaloacetate. (S)-Malate + NAD+ <=> Oxaloacetate + NADH + H+ (R00342, EC 1.1.1.37). Catalysed by malate dehydrogenase: mdhC (Chls_704).

## Pyruvate oxidation, pyruvate => acetyl-CoA (module M00307, complete in this genome)
(1) Pyruvate + Thiamin diphosphate => 2-(alpha-Hydroxyethyl)thiamine diphosphate. Pyruvate + Thiamin diphosphate <=> 2-(alpha-Hydroxyethyl)thiamine diphosphate + CO2 (R00014, EC 1.2.4.1). Catalysed by pyruvate dehydrogenase E1 component subunit alpha: pdhA (Chls_560); pyruvate dehydrogenase E1 component subunit beta: pdhB (Chls_561).
(2) 2-(alpha-Hydroxyethyl)thiamine diphosphate + Enzyme N6-(lipoyl)lysine <=> [Dihydrolipoyllysine-residue acetyltransferase] S-acetyldihydrolipoyllysine + Thiamin diphosphate (R03270, EC 1.2.4.1). Catalysed by pyruvate dehydrogenase E1 component subunit alpha: pdhA; pyruvate dehydrogenase E1 component subunit beta: pdhB.
(3) [Dihydrolipoyllysine-residue acetyltransferase] S-acetyldihydrolipoyllysine <=> Acetyl-CoA + Enzyme N6-(dihydrolipoyl)lysine. Acetyl-CoA + Enzyme N6-(dihydrolipoyl)lysine <=> CoA + [Dihydrolipoyllysine-residue acetyltransferase] S-acetyldihydrolipoyllysine (R02569, EC 2.3.1.12). Catalysed by pyruvate dehydrogenase E2 component (dihydrolipoyllysine-residue acetyltransferase): pdhC (Chls_562).
* Alternative to steps 1-3: Pyruvate => Acetyl-CoA. Pyruvate + CoA + NAD+ <=> Acetyl-CoA + CO2 + NADH + H+ (R00209, EC 1.2.1.104). Catalysed by pyruvate dehydrogenase E1 component subunit alpha: pdhA; pyruvate dehydrogenase E1 component subunit beta: pdhB; dihydrolipoyl dehydrogenase: lpdA; pyruvate dehydrogenase E2 component (dihydrolipoyllysine-residue acetyltransferase): pdhC.
(4) Enzyme N6-(dihydrolipoyl)lysine <=> Enzyme N6-(lipoyl)lysine. Reaction R07618 (lpdA), as in step 3 of module M00011.

## Further reactions
* Oxaloacetate => Phosphoenolpyruvate. GTP + Oxaloacetate <=> GDP + Phosphoenolpyruvate + CO2 (R00431, EC 4.1.1.32). Catalysed by phosphoenolpyruvate carboxykinase (GTP): pckA (Chls_090).
* Oxaloacetate => Phosphoenolpyruvate. ITP + Oxaloacetate <=> IDP + Phosphoenolpyruvate + CO2 (R00726, EC 4.1.1.32). Catalysed by phosphoenolpyruvate carboxykinase (GTP): pckA.

## Compounds on the reference map, across all species
Pyruvate; Acetyl-CoA; 2-Oxoglutarate; Oxaloacetate; Succinate; Thiamin diphosphate; Phosphoenolpyruvate; Succinyl-CoA; Fumarate; (S)-Malate; Citrate; Isocitrate; cis-Aconitate; 2-(alpha-Hydroxyethyl)thiamine diphosphate; Oxalosuccinate; 3-Carboxy-1-hydroxypropyl-ThPP; Enzyme N6-(lipoyl)lysine; Enzyme N6-(dihydrolipoyl)lysine; [Dihydrolipoyllysine-residue succinyltransferase] S-succinyldihydrolipoyllysine; [Dihydrolipoyllysine-residue acetyltransferase] S-acetyldihydrolipoyllysine

## Modules complete in this genome
* Citrate cycle, second carbon oxidation, 2-oxoglutarate => oxaloacetate (M00011)
* Pyruvate oxidation, pyruvate => acetyl-CoA (M00307)

## Related pathways
* Glycolysis / Gluconeogenesis; Fatty acid biosynthesis; Oxidative phosphorylation; Alanine, aspartate and glutamate metabolism; Valine, leucine and isoleucine degradation; D-Amino acid metabolism; Glyoxylate and dicarboxylate metabolism
